# Prupe.8G055100 targets

Organism: Prunus persica
Source: PlantRegMap
Method: promoter scan with the factor's binding motif, no further support

Genes with the motif in their promoter (452):
Prupe.1G010900 Prupe.1G011900 Prupe.1G013300 Prupe.1G013400 Prupe.1G026100 Prupe.1G027800 Prupe.1G029100 Prupe.1G036700 Prupe.1G037300 Prupe.1G039800 Prupe.1G042300 Prupe.1G050500 Prupe.1G052700 Prupe.1G056800 Prupe.1G058400 Prupe.1G067500 Prupe.1G067900 Prupe.1G082500 Prupe.1G088800 Prupe.1G101900 Prupe.1G102000 Prupe.1G105700 Prupe.1G105900 Prupe.1G106500 Prupe.1G112300
Prupe.1G113500 Prupe.1G119500 Prupe.1G120000 Prupe.1G120100 Prupe.1G123900 Prupe.1G130700 Prupe.1G131100 Prupe.1G131300 Prupe.1G134100 Prupe.1G135500 Prupe.1G137600 Prupe.1G142300 Prupe.1G146200 Prupe.1G148800 Prupe.1G166600 Prupe.1G167500 Prupe.1G171000 Prupe.1G179400 Prupe.1G182200 Prupe.1G184400 Prupe.1G188300 Prupe.1G193700 Prupe.1G195700 Prupe.1G198000 Prupe.1G201200
Prupe.1G202000 Prupe.1G203600 Prupe.1G212300 Prupe.1G218800 Prupe.1G222400 Prupe.1G231300 Prupe.1G232600 Prupe.1G236200 Prupe.1G237800 Prupe.1G247400 Prupe.1G249300 Prupe.1G262900 Prupe.1G263400 Prupe.1G265300 Prupe.1G269400 Prupe.1G269700 Prupe.1G272900 Prupe.1G273800 Prupe.1G279600 Prupe.1G285200 Prupe.1G286900 Prupe.1G291700 Prupe.1G291900 Prupe.1G303000 Prupe.1G309800
Prupe.1G310700 Prupe.1G322800 Prupe.1G337600 Prupe.1G345300 Prupe.1G347500 Prupe.1G374800 Prupe.1G387200 Prupe.1G394500 Prupe.1G394700 Prupe.1G399400 Prupe.1G400900 Prupe.1G411600 Prupe.1G421900 Prupe.1G422100 Prupe.1G430600 Prupe.1G434800 Prupe.1G442400 Prupe.1G463200 Prupe.1G466000 Prupe.1G469600 Prupe.1G473900 Prupe.1G480100 Prupe.1G481800 Prupe.1G490600 Prupe.1G491400
Prupe.1G493000 Prupe.1G509100 Prupe.1G511700 Prupe.1G515400 Prupe.1G526200 Prupe.1G527500 Prupe.1G534600 Prupe.1G545000 Prupe.1G546000 Prupe.1G550800 Prupe.1G559700 Prupe.1G569100 Prupe.1G571800 Prupe.1G576200 Prupe.2G010900 Prupe.2G025100 Prupe.2G025700 Prupe.2G032200 Prupe.2G038700 Prupe.2G041100 Prupe.2G043200 Prupe.2G068300 Prupe.2G084200 Prupe.2G104000 Prupe.2G118300
Prupe.2G129400 Prupe.2G140600 Prupe.2G142600 Prupe.2G145100 Prupe.2G150400 Prupe.2G152400 Prupe.2G183000 Prupe.2G183100 Prupe.2G185200 Prupe.2G188500 Prupe.2G190200 Prupe.2G200000 Prupe.2G205500 Prupe.2G206200 Prupe.2G216800 Prupe.2G220100 Prupe.2G224300 Prupe.2G238900 Prupe.2G239700 Prupe.2G244700 Prupe.2G244800 Prupe.2G246100 Prupe.2G259000 Prupe.2G289400 Prupe.2G290800
Prupe.2G294600 Prupe.2G313800 Prupe.2G314700 Prupe.2G318500 Prupe.2G323400 Prupe.2G324800 Prupe.2G327300 Prupe.2G328400 Prupe.3G000100 Prupe.3G003900 Prupe.3G004100 Prupe.3G008500 Prupe.3G010000 Prupe.3G010400 Prupe.3G026300 Prupe.3G030300 Prupe.3G041900 Prupe.3G050300 Prupe.3G053500 Prupe.3G054600 Prupe.3G083600 Prupe.3G084100 Prupe.3G086300 Prupe.3G090700 Prupe.3G094100
Prupe.3G099100 Prupe.3G105000 Prupe.3G107100 Prupe.3G113300 Prupe.3G116300 Prupe.3G124400 Prupe.3G139300 Prupe.3G145100 Prupe.3G150200 Prupe.3G155400 Prupe.3G184400 Prupe.3G187900 Prupe.3G206400 Prupe.3G221300 Prupe.3G227800 Prupe.3G230800 Prupe.3G240400 Prupe.3G241600 Prupe.3G254400 Prupe.3G260200 Prupe.3G278400 Prupe.3G278500 Prupe.3G282600 Prupe.3G284000 Prupe.3G284100
Prupe.3G290200 Prupe.3G295800 Prupe.3G298400 Prupe.3G302600 Prupe.3G313600 Prupe.3G314100 Prupe.4G003100 Prupe.4G006400 Prupe.4G008500 Prupe.4G011900 Prupe.4G014100 Prupe.4G016000 Prupe.4G016100 Prupe.4G021600 Prupe.4G032000 Prupe.4G041400 Prupe.4G063000 Prupe.4G071000 Prupe.4G072200 Prupe.4G074400 Prupe.4G095100 Prupe.4G098200 Prupe.4G101400 Prupe.4G117200 Prupe.4G125900
Prupe.4G160500 Prupe.4G162200 Prupe.4G164100 Prupe.4G180100 Prupe.4G183200 Prupe.4G206100 Prupe.4G207500 Prupe.4G210300 Prupe.4G211000 Prupe.4G212600 Prupe.4G229000 Prupe.4G229300 Prupe.4G229500 Prupe.4G229600 Prupe.4G235400 Prupe.4G245300 Prupe.4G251700 Prupe.4G258600 Prupe.4G260900 Prupe.4G269000 Prupe.4G274000 Prupe.4G282400 Prupe.4G284000 Prupe.4G284300 Prupe.4G284800
Prupe.5G015200 Prupe.5G015900 Prupe.5G017700 Prupe.5G038200 Prupe.5G056200 Prupe.5G057000 Prupe.5G064700 Prupe.5G072100 Prupe.5G073600 Prupe.5G093600 Prupe.5G095700 Prupe.5G097700 Prupe.5G098000 Prupe.5G101300 Prupe.5G102700 Prupe.5G108000 Prupe.5G116400 Prupe.5G126300 Prupe.5G129900 Prupe.5G141600 Prupe.5G147100 Prupe.5G148200 Prupe.5G153900 Prupe.5G164200 Prupe.5G168100
Prupe.5G174300 Prupe.5G180600 Prupe.5G188400 Prupe.5G188500 Prupe.5G190700 Prupe.5G194000 Prupe.5G197300 Prupe.5G197400 Prupe.5G199100 Prupe.5G208300 Prupe.5G210500 Prupe.5G226600 Prupe.6G009800 Prupe.6G020900 Prupe.6G029100 Prupe.6G032600 Prupe.6G033800 Prupe.6G041900 Prupe.6G043200 Prupe.6G043500 Prupe.6G046300 Prupe.6G058400 Prupe.6G059600 Prupe.6G073800 Prupe.6G075400
Prupe.6G083000 Prupe.6G083500 Prupe.6G088900 Prupe.6G092200 Prupe.6G092500 Prupe.6G096200 Prupe.6G096800 Prupe.6G100200 Prupe.6G100500 Prupe.6G104800 Prupe.6G107400 Prupe.6G125700 Prupe.6G131100 Prupe.6G135000 Prupe.6G136900 Prupe.6G138300 Prupe.6G145000 Prupe.6G152900 Prupe.6G162000 Prupe.6G172000 Prupe.6G176900 Prupe.6G181800 Prupe.6G187700 Prupe.6G194700 Prupe.6G203500
Prupe.6G206300 Prupe.6G209500 Prupe.6G253400 Prupe.6G260900 Prupe.6G261800 Prupe.6G263400 Prupe.6G270300 Prupe.6G272200 Prupe.6G272400 Prupe.6G273900 Prupe.6G285000 Prupe.6G290100 Prupe.6G291300 Prupe.6G295600 Prupe.6G296600 Prupe.6G296700 Prupe.6G297800 Prupe.6G301900 Prupe.6G317700 Prupe.6G319400 Prupe.6G321400 Prupe.6G329000 Prupe.6G335900 Prupe.6G351800 Prupe.6G354100
Prupe.6G354500 Prupe.6G356200 Prupe.6G357900 Prupe.7G000900 Prupe.7G010600 Prupe.7G011500 Prupe.7G015300 Prupe.7G018100 Prupe.7G025800 Prupe.7G026600 Prupe.7G027100 Prupe.7G033600 Prupe.7G035100 Prupe.7G042700 Prupe.7G045000 Prupe.7G047500 Prupe.7G051000 Prupe.7G060600 Prupe.7G067100 Prupe.7G070100 Prupe.7G084100 Prupe.7G097100 Prupe.7G105300 Prupe.7G109300 Prupe.7G110800
Prupe.7G113800 Prupe.7G117200 Prupe.7G125800 Prupe.7G132000 Prupe.7G132200 Prupe.7G138500 Prupe.7G143600 Prupe.7G148300 Prupe.7G152200 Prupe.7G153100 Prupe.7G167700 Prupe.7G173300 Prupe.7G174800 Prupe.7G175700 Prupe.7G178800 Prupe.7G185200 Prupe.7G190200 Prupe.7G202200 Prupe.7G204000 Prupe.7G205400 Prupe.7G208600 Prupe.7G215600 Prupe.7G222100 Prupe.7G227500 Prupe.7G229600
Prupe.7G229700 Prupe.7G231200 Prupe.7G231900 Prupe.7G239600 Prupe.7G242300 Prupe.7G255500 Prupe.7G259300 Prupe.7G268500 Prupe.7G270300 Prupe.8G001100 Prupe.8G016500 Prupe.8G027400 Prupe.8G027500 Prupe.8G032800 Prupe.8G033600 Prupe.8G050900 Prupe.8G052500 Prupe.8G052900 Prupe.8G055100 Prupe.8G060600 Prupe.8G061400 Prupe.8G076800 Prupe.8G077100 Prupe.8G102900 Prupe.8G105600
Prupe.8G107300 Prupe.8G111900 Prupe.8G118700 Prupe.8G121500 Prupe.8G126700 Prupe.8G140400 Prupe.8G142100 Prupe.8G146400 Prupe.8G146500 Prupe.8G156000 Prupe.8G161800 Prupe.8G163500 Prupe.8G171800 Prupe.8G200700 Prupe.8G202000 Prupe.8G207600 Prupe.8G219200 Prupe.8G222000 Prupe.8G224600 Prupe.8G227700 Prupe.8G227800 Prupe.8G228800 Prupe.8G239500 Prupe.8G247000 Prupe.8G267800
Prupe.8G268400 Prupe.I000900
